Pathway: Phosphonate and phosphinate metabolism - Chromobacterium vaccinii
KEGG pathway cvc00440
Organism: Chromobacterium vaccinii (Prokaryotes > Bacteria > Betaproteobacteria > Chromobacterium)
The steps and any description are KEGG's general ones. This genome's genes are matched to them by orthology.
Only part of this genome's gene assignments is listed here.
Class: Metabolism > Metabolism of other amino acids

[Reactions]
Methylphosphonate => alpha-D-Ribose 1-methylphosphonate 5-triphosphate. ATP + Methylphosphonate <=> alpha-D-Ribose 1-methylphosphonate 5-triphosphate + Adenine (R10185, EC 2.7.8.37). Catalysed by alpha-D-ribose 1-methylphosphonate 5-triphosphate synthase subunit PhnL: BKX93_22440; alpha-D-ribose 1-methylphosphonate 5-triphosphate synthase subunit PhnI: BKX93_22455; alpha-D-ribose 1-methylphosphonate 5-triphosphate synthase subunit PhnH: BKX93_22460; alpha-D-ribose 1-methylphosphonate 5-triphosphate synthase subunit PhnG: BKX93_22465.
alpha-D-Ribose 1-methylphosphonate 5-triphosphate => alpha-D-Ribose 1-methylphosphonate 5-phosphate. alpha-D-Ribose 1-methylphosphonate 5-triphosphate + H2O <=> alpha-D-Ribose 1-methylphosphonate 5-phosphate + Diphosphate (R10186, EC 3.6.1.63). Catalysed by alpha-D-ribose 1-methylphosphonate 5-triphosphate diphosphatase: BKX93_22435.
alpha-D-Ribose 1-methylphosphonate 5-phosphate => Methane + alpha-D-Ribose 1,2-cyclic phosphate 5-phosphate. alpha-D-Ribose 1-methylphosphonate 5-phosphate + S-Adenosyl-L-methionine + Reduced acceptor <=> alpha-D-Ribose 1,2-cyclic phosphate 5-phosphate + Methane + L-Methionine + 5'-Deoxyadenosine + Acceptor (R10204, EC 4.7.1.1). Catalysed by alpha-D-ribose 1-methylphosphonate 5-phosphate C-P lyase: BKX93_22450.
alpha-D-Ribose 1,2-cyclic phosphate 5-phosphate => D-Ribose 1,5-bisphosphate. alpha-D-Ribose 1,2-cyclic phosphate 5-phosphate + H2O <=> D-Ribose 1,5-bisphosphate (R10205, EC 3.1.4.55). Catalysed by phosphoribosyl 1,2-cyclic phosphate phosphodiesterase: BKX93_09430.
(2-Amino-1-hydroxyethyl)phosphonate => Glycine. (2-Amino-1-hydroxyethyl)phosphonate + Oxygen <=> Glycine + Orthophosphate (R10722, EC 1.13.11.78). Catalysed by 2-amino-1-hydroxyethylphosphonate dioxygenase (glycine-forming): BKX93_22430.
